One subsystem of Methylophilus_sp__Leaf414_SEED_model (roschlec/phdproject), a genome-scale metabolic model of Methylophilus sp. Leaf414: 6 reactions and 4 genes.
The model file names no subsystems; reactions are grouped by the subsystem or pathway that their identifiers have in BiGG, VMH, KEGG or MetaCyc, so a group may be only a fragment of its pathway.

1. Undecaprenyl-diphosphate phosphohydrolase, EC 3.6.1.27
   H2O + Bactoprenyl diphosphate -> Phosphate + 2 H+ + Undecaprenylphosphate  (cytosol_0)
   Genes: fig|6666666.367529.peg.944

2. UDPMurAcoyl L Ala D gamma Glu L Lys D Ala D Ala undecaprenyl phosphate phospho N acetylmuramoyl pentapeptide transferase, EC 2.7.8.13
   Undecaprenylphosphate + UDPMurAc(oyl-L-Ala-D-gamma-Glu-L-Lys-D-Ala-D-Ala) <-> UMP + MurAc(oyl-L-Ala-D-gamma-Glu-L-Lys-D-Ala-D-Ala)-diphospho- undecaprenol  (cytosol_0)
   Genes: fig|6666666.367529.peg.1575

3. UDP N acetylmuramoyl L alanyl gamma D glutamyl meso 2 6 diaminopimeloyl D alanyl D alanine undecaprenyl phosphate phospho N acetylmuramoyl pentapeptide transferase, EC 2.7.8.13
   Undecaprenylphosphate + UDP-N-acetylmuramoyl-L-alanyl-D-glutamyl-6-carboxy-L-lysyl-D-alanyl- D-alanine <-> UMP + Undecaprenyl-diphospho-N-acetylmuramoyl-L-alanyl-D-glutamyl-meso-2-6-diaminopimeloyl-D-alanyl-D-alanine  (cytosol_0)
   Genes: fig|6666666.367529.peg.1575

4. UDP N acetyl D glucosamine undecaprenyl diphospho N acetylmuramoyl L alanyl gamma D glutamyl meso 2 6 diaminopimeloyl D alanyl D alanine 4 beta N acetylglucosaminlytransferase, EC 2.4.1.227
   UDP-N-acetylglucosamine + Undecaprenyl-diphospho-N-acetylmuramoyl-L-alanyl-D-glutamyl-meso-2-6-diaminopimeloyl-D-alanyl-D-alanine <-> UDP + Undecaprenyl-diphospho-N-acetylmuramoyl--N-acetylglucosamine-L-ala-D-glu-meso-2-6-diaminopimeloyl-D-ala-D-ala  (cytosol_0)
   Genes: fig|6666666.367529.peg.1578

5. UDP N acetyl D glucosamine N acetyl alpha D muramyloyl L Ala gamma D Glu L Lys D Ala D Ala diphosphoundecaprenol 4 beta N acetylglucosaminlytransferase, EC 2.4.1.227
   UDP-N-acetylglucosamine + MurAc(oyl-L-Ala-D-gamma-Glu-L-Lys-D-Ala-D-Ala)-diphospho- undecaprenol <-> UDP + Undecaprenyl-diphospho-N-acetylmuramoyl-(N-acetylglucosamine)-L-alanyl-gamma-D-glutamyl-L-lysyl-D-alanyl-D-alanine  (cytosol_0)
   Genes: fig|6666666.367529.peg.1578

6. Undecaprenyl diphospho N acetylmuramoyl N acetylglucosamine L alanyl gamma D glutamyl L lysyl D alanyl D alanine ammonia ligase ADP forming, EC 6.3.5.-
   ATP + NH3 + Undecaprenyl-diphospho-N-acetylmuramoyl-(N-acetylglucosamine)-L-alanyl-gamma-D-glutamyl-L-lysyl-D-alanyl-D-alanine -> ADP + Phosphate + H+ + Undecaprenyl-diphospho-N-acetylmuramoyl-(N-acetylglucosamine)-L-alanyl-D-isoglutaminyl-L-lysyl-D-alanyl-D-alanine  (cytosol_0)
   Genes: fig|6666666.367529.peg.935

Subsystem: Peptidoglycan biosynthesis